Organism: Solanum tuberosum
Source: MapMan bin assignment (Mercator4 v7, UniTato)

Genes assigned to this bin (1):
- Soltu.DM.07G005210

MapMan bin: Protein biosynthesis > ribosome biogenesis > rRNA maturation > rRNA transcription control > regulatory protein *(NOF1)
Identifier: 17.1.1.1.2
Parent bin: Protein biosynthesis > ribosome biogenesis > rRNA maturation > rRNA transcription control
